Organism: Lactuca sativa
Source: MapMan bin assignment (PLAZA 5.0)

Genes assigned to this bin (1):
- Lsat_1_v5_gn_8_113701

MapMan bin: Lipid metabolism > glycerolipid biosynthesis > phosphatidate > lyso-glycerophospholipid acyltransferase
Identifier: 5.2.1.5
Parent bin: Lipid metabolism > glycerolipid biosynthesis > phosphatidate
